# Glycerophospholipid metabolism - Pseudomonas sichuanensis
KEGG pathway psih00564
Organism: Pseudomonas sichuanensis (Prokaryotes > Bacteria > other Gammaproteobacteria > Pseudomonas)
Genes are placed on KEGG's reference pathway by orthology. The organism may not use every step.
Class: Metabolism > Lipid metabolism

Phosphatidylethanolamine (PE) biosynthesis, PA => PS => PE (module M00093, complete in this genome)
Step 1: Phosphatidate => CDP-diacylglycerol. CTP + Phosphatidate <=> Diphosphate + CDP-diacylglycerol (R01799, EC 2.7.7.41). Catalysed by phosphatidate cytidylyltransferase: LOY51_20900, LOY51_23480.
Step 2: CDP-diacylglycerol => Phosphatidylserine. CDP-diacylglycerol + L-Serine <=> CMP + Phosphatidylserine (R01800, EC 2.7.8.8). Catalysed by CDP-diacylglycerol---serine O-phosphatidyltransferase: pssA (LOY51_04030).
Step 3: Phosphatidylserine => Phosphatidylethanolamine. Phosphatidylserine <=> Phosphatidylethanolamine + CO2 (R02055, EC 4.1.1.65). Catalysed by phosphatidylserine decarboxylase: asd (LOY51_24340).

Further reactions
1,2-Diacyl-sn-glycerol => Phosphatidate. ATP + 1,2-Diacyl-sn-glycerol <=> ADP + Phosphatidate (R02240, EC 2.7.1.107). Catalysed by diacylglycerol kinase (ATP): LOY51_20610.
sn-Glycero-3-phosphocholine => sn-Glycerol 3-phosphate + Choline. sn-Glycero-3-phosphocholine + H2O <=> Choline + sn-Glycerol 3-phosphate (R01030, EC 3.1.4.46). Catalysed by glycerophosphoryl diester phosphodiesterase: LOY51_09090.
sn-Glycerol 3-phosphate <=> Glycerone phosphate. sn-Glycerol 3-phosphate + NAD+ <=> Glycerone phosphate + NADH + H+ (R00842, EC 1.1.1.94). Catalysed by glycerol-3-phosphate dehydrogenase (NAD(P)+): LOY51_18655.
1-Acyl-sn-glycerol 3-phosphate => Phosphatidate. Phosphatidate + CoA <=> 1-Acyl-sn-glycerol 3-phosphate + Acyl-CoA (R02241, EC 2.3.1.51). Catalysed by 1-acyl-sn-glycerol-3-phosphate acyltransferase: LOY51_00070, LOY51_07670.
sn-Glycerol 3-phosphate <=> Glycerone phosphate. sn-Glycerol 3-phosphate + NADP+ <=> Glycerone phosphate + NADPH + H+ (R00844, EC 1.1.1.94). Catalysed by glycerol-3-phosphate dehydrogenase (NAD(P)+): LOY51_18655.
sn-Glycerol 3-phosphate <=> Glycerone phosphate. sn-Glycerol 3-phosphate + FAD <=> Glycerone phosphate + FADH2 (R00848, EC 1.1.5.3). Catalysed by glycerol-3-phosphate dehydrogenase: glpD (LOY51_05725).
sn-Glycerol 3-phosphate => 1-Acyl-sn-glycerol 3-phosphate. sn-Glycerol 3-phosphate + Acyl-CoA <=> 1-Acyl-sn-glycerol 3-phosphate + CoA (R00851, EC 2.3.1.15). Catalysed by glycerol-3-phosphate O-acyltransferase: plsB (LOY51_21040).
sn-Glycerol 3-phosphate => 1-Acyl-sn-glycerol 3-phosphate. Acyl phosphate + sn-Glycerol 3-phosphate <=> 1-Acyl-sn-glycerol 3-phosphate + Orthophosphate (R12241, EC 2.3.1.275). Catalysed by acyl phosphate:glycerol-3-phosphate acyltransferase: plsY (LOY51_02215).
Ethanolamine <=> Acetaldehyde. Ethanolamine <=> Acetaldehyde + Ammonia (R00749, EC 4.3.1.7). Catalysed by ethanolamine ammonia-lyase large subunit: LOY51_03230; ethanolamine ammonia-lyase small subunit: eutC (LOY51_03225).
sn-Glycero-3-phosphoethanolamine => Ethanolamine + sn-Glycerol 3-phosphate. sn-Glycero-3-phosphoethanolamine + H2O <=> Ethanolamine + sn-Glycerol 3-phosphate (R01470, EC 3.1.4.46). Catalysed by glycerophosphoryl diester phosphodiesterase: LOY51_09090.
CDP-diacylglycerol => Phosphatidylglycerophosphate. CDP-diacylglycerol + sn-Glycerol 3-phosphate <=> CMP + Phosphatidylglycerophosphate (R01801, EC 2.7.8.5). Catalysed by CDP-diacylglycerol---glycerol-3-phosphate 3-phosphatidyltransferase: pgsA (LOY51_18015).
Phosphatidylglycerol => Cardiolipin. 2 Phosphatidylglycerol <=> Cardiolipin + Glycerol (R07390, EC 2.7.8.-). Catalysed by cardiolipin synthase A/B: clsB (LOY51_15475), LOY51_22250, cls (LOY51_26735).
Phosphatidylglycerol => Cardiolipin. Phosphatidylglycerol + Phosphatidylethanolamine <=> Cardiolipin + Ethanolamine (R11062, EC 2.7.8.-). Catalysed by cardiolipin synthase C: family.

Other genes on the map
LOY51_25620: haloacid dehalogenase-like hydrolase [K21830; EC 3.1.3.75]
LOY51_03115: phosphatidylglycerophosphatase
LOY51_26265: phospholipase

Modules complete in this genome
Phosphatidylethanolamine (PE) biosynthesis, PA => PS => PE (M00093)
